L-arginine biosynthesis in Victivallis vadensis

Class: Amino-acid biosynthesis. Proteins placed by automatic annotation (unreviewed entries).

Sub-pathway: N(2)-acetyl-L-ornithine from L-glutamate
Step 1 of 4: amino-acid N-acetyltransferase (EC 2.3.1.1); glutamate N-acetyltransferase (EC 2.3.1.35). Genes: argJ (C8D82_102109, A0A2U1BA42)
  L-glutamate + acetyl-CoA = N-acetyl-L-glutamate + CoA + H(+) [RHEA:24292]
  N(2)-acetyl-L-ornithine + L-glutamate = N-acetyl-L-glutamate + L-ornithine [RHEA:15349]
Step 2 of 4: acetylglutamate kinase (EC 2.7.2.8). Genes: argB (C8D82_1289, A0A2U1ANU9)
  N-acetyl-L-glutamate + ATP = N-acetyl-L-glutamyl 5-phosphate + ADP [RHEA:14629]
Step 3 of 4: N-acetyl-gamma-glutamyl-phosphate reductase (EC 1.2.1.38). Genes: argC (C8D82_10851, A0A2U1B4B9)
  N-acetyl-L-glutamate 5-semialdehyde + phosphate + NADP(+) = N-acetyl-L-glutamyl 5-phosphate + NADPH + H(+) [RHEA:21588]
Step 4 of 4: acetylornithine transaminase (EC 2.6.1.11). Genes: argD (C8D82_10613, A0A2U1B736)
  N(2)-acetyl-L-ornithine + 2-oxoglutarate = N-acetyl-L-glutamate 5-semialdehyde + L-glutamate [RHEA:18049]

Sub-pathway: carbamoyl phosphate from bicarbonate
Step 1 of 1: carbamoyl-phosphate synthase (glutamine-hydrolyzing) (EC 6.3.5.5). Genes: carA (C8D82_104144, A0A2U1B8K6)
  hydrogencarbonate + L-glutamine + 2 ATP + H2O = carbamoyl phosphate + L-glutamate + 2 ADP + phosphate + 2 H(+) [RHEA:18633]
  L-glutamine + H2O = L-glutamate + NH4(+) [RHEA:15889]
Step 1 of 1: carbamoyl-phosphate synthase (glutamine-hydrolyzing) (EC 6.3.5.5); carbamoyl-phosphate synthase (ammonia) (EC 6.3.4.16). Genes: carB (C8D82_104146, A0A2U1B8N4)
  hydrogencarbonate + L-glutamine + 2 ATP + H2O = carbamoyl phosphate + L-glutamate + 2 ADP + phosphate + 2 H(+) [RHEA:18633]
  hydrogencarbonate + NH4(+) + 2 ATP = carbamoyl phosphate + 2 ADP + phosphate + 2 H(+) [RHEA:18029]

Sub-pathway: L-arginine from L-ornithine and carbamoyl phosphate
Step 2 of 3: argininosuccinate synthase (EC 6.3.4.5). Genes: argG (C8D82_13120, A0A2U1ALV4)
  L-citrulline + L-aspartate + ATP = 2-(N(omega)-L-arginino)succinate + AMP + diphosphate + H(+) [RHEA:10932]
Step 3 of 3: argininosuccinate lyase (EC 4.3.2.1). Genes: argH (C8D82_1444, A0A2U1AFD2)
  2-(N(omega)-L-arginino)succinate = fumarate + L-arginine [RHEA:24020]
